# Cell wall organisation > cutin and suberin > export > cuticular lipid transfer accessory factor (LTPG)

Organism: Trifolium pratense
Source: MapMan bin assignment (PLAZA 5.0)

Genes assigned to this bin (1):
- TPR.G17777

Identifier: 21.9.4.4
Parent bin: Cell wall organisation > cutin and suberin > export
